Selenocompound metabolism - Flavobacterium psychrophilum CSF259-93
KEGG pathway fpc00450
Organism: Flavobacterium psychrophilum CSF259-93 (Prokaryotes > Bacteria > Bacteroidota > Flavobacterium)
Projected from a reference pathway through KEGG orthologs, so not all of it need apply to this organism.
Class: Metabolism > Metabolism of other amino acids

## Reactions
  L-Selenocysteine => L-Alanine + Hydrogen selenide. L-Selenocysteine + Reduced acceptor <=> Hydrogen selenide + L-Alanine + Acceptor (R03599, EC 4.4.1.16). Catalysed by cysteine desulfurase / selenocysteine lyase: FPSM_02519.
  Se-Methyl-L-selenocysteine => Methaneselenol. Se-Methyl-L-selenocysteine + H2O <=> Pyruvate + Ammonia + Methaneselenol (R09366, EC 4.4.1.1). Catalysed by cystathionine gamma-lyase: FPSM_00391.
  L-Selenomethionine => Methaneselenol. L-Selenomethionine + H2O <=> Methaneselenol + Ammonia + 2-Oxobutanoate (R04770, EC 4.4.1.1, 4.4.1.11). Catalysed by cystathionine gamma-lyase: FPSM_00391; methionine-gamma-lyase: FPSM_01072.
  L-Selenomethionine => Selenomethionyl-tRNA(Met). ATP + L-Selenomethionine + tRNA(Met) <=> AMP + Diphosphate + Selenomethionyl-tRNA(Met) (R04773, EC 6.1.1.10). Catalysed by methionyl-tRNA synthetase: FPSM_00059.
  Selenite => Hydrogen selenide. Hydrogen selenide + 3 NADP+ + 3 H2O <=> Selenite + 3 NADPH + 5 H+ (R03596, EC 1.8.1.9). Catalysed by thioredoxin reductase (NADPH): FPSM_01716, FPSM_01138.
  Methylselenic acid => Methaneselenol. 2 NADPH + 2 H+ + Methylselenic acid <=> 2 NADP+ + 2 H2O + Methaneselenol (R09372, EC 1.8.1.9). Catalysed by thioredoxin reductase (NADPH): FPSM_01716, FPSM_01138.
